One subsystem of EMBL GEMs Micromonospora inositola DSM 43819, a genome-scale metabolic model of Micromonospora inositola DSM 43819: 6 reactions and 1 gene.
The model file names no subsystems; reactions are grouped by the subsystem or pathway that their identifiers have in BiGG, VMH, KEGG or MetaCyc, so a group may be only a fragment of its pathway.

1. 3 Hydroxyacyl ACPCoA Transacylase
   (R)-3-Hydroxydodecanoyl-[acyl-carrier protein] + CoA <=> Acyl carrier protein + (R)-3-Hydroxydodecanoyl-CoA  (cytosol)

2. 3 Hydroxyacyl ACPCoA Transacylase
   (R)-3-Hydroxytetradecanoyl-[acyl-carrier protein] + CoA <=> Acyl carrier protein + (R)-3-hydroxytetradecanoyl-coa  (cytosol)

3. 3 Hydroxyacyl ACPCoA Transacylase
   (R)-3-Hydroxyoctanoyl-[acyl-carrier protein] + CoA <=> Acyl carrier protein + (R)-Hydroxyoctanoyl-CoA  (cytosol)

4. 3R  3 Hydroxyacyl CoANADP oxidoreductase, EC 1.1.1.36
   3-Oxooctanoyl-CoA + H+ + NADPH <=> NADP+ + (R)-Hydroxyoctanoyl-CoA  (cytosol)
   Genes: WP_089012771.1

5. 3R  3 Hydroxyacyl CoANADP oxidoreductase, EC 1.1.1.36
   3-Oxotetradecanoyl-CoA + H+ + NADPH <=> NADP+ + (R)-3-hydroxytetradecanoyl-coa  (cytosol)
   Genes: WP_089012771.1

6. R  Hydroxyacyl CoANADP oxidoreductase
   3-Oxododecanoyl-CoA + H+ + NADPH <=> NADP+ + (R)-3-Hydroxydodecanoyl-CoA  (cytosol)
   Genes: WP_089012771.1

Subsystem: PHAs Metabolism